Galactose metabolism in Marinobacter excellens LAMA 842

Class: Carbohydrate metabolism. Proteins placed by automatic annotation (unreviewed entries).

Member: UDP-glucose 4-epimerase (EC 5.1.3.2). Genes: J122_574 (A0A137SH13)
  UDP-alpha-D-glucose = UDP-alpha-D-galactose [RHEA:22168]
